Lipopolysaccharide biosynthesis - Kushneria phosphatilytica
KEGG pathway kuy00540
Organism: Kushneria phosphatilytica (Prokaryotes > Bacteria > other Gammaproteobacteria > Kushneria)
Genes are placed on KEGG's reference pathway by orthology. The organism may not use every step.
Class: Metabolism > Glycan biosynthesis and metabolism

Lipopolysaccharide (LPS) is the major component of the outer membrane of Gram-negative bacteria consisting of three domains: a hydrophobic anchor called lipid A, a non-repeating core oligosaccharide (OS) and a repetitive glycan polymer called O-antigen or O-polysaccharide (O-PS). The enzymes for the biosynthesis of lipid A are well conserved among Gram-negative bacterial species. The core OS connecting lipid A with O-antigen is divided into inner and outer parts. Five core types, K-12 and R1-R4, are identified in Escherichia coli, with the common inner part composed of Kdo (ketodeoxyoctulosonic acid) and Hep (heptose) residues and the outer part made of various sugar residues. O-antigen is the most variable part used for serotyping of pathogenic Escherichia coli, where about 170 types are known. All three domains are involved in toxicity, pathogenicity, antimicrobial resistance and other activities.

## KDO2-lipid A biosynthesis, Raetz pathway, LpxL-LpxM type (module M00060, partly present)
Step 1: UDP-N-acetyl-alpha-D-glucosamine => UDP-3-O-(3-hydroxytetradecanoyl)-N-acetylglucosamine. (3R)-3-Hydroxytetradecanoyl-[acyl-carrier protein] + UDP-N-acetyl-alpha-D-glucosamine <=> Acyl-carrier protein + UDP-3-O-(3-hydroxytetradecanoyl)-N-acetylglucosamine (R04567, EC 2.3.1.129). Catalysed by UDP-N-acetylglucosamine acyltransferase: lpxA (FY550_13020).
Step 2: UDP-3-O-(3-hydroxytetradecanoyl)-N-acetylglucosamine => UDP-3-O-(3-hydroxytetradecanoyl)-D-glucosamine. UDP-3-O-(3-hydroxytetradecanoyl)-N-acetylglucosamine + H2O <=> UDP-3-O-(3-hydroxytetradecanoyl)-D-glucosamine + Acetate (R04587, EC 3.5.1.108). Catalysed by UDP-3-O-[3-hydroxymyristoyl] N-acetylglucosamine deacetylase: FY550_09890.
Step 3: UDP-3-O-(3-hydroxytetradecanoyl)-D-glucosamine => UDP-2,3-bis(3-hydroxytetradecanoyl)glucosamine. UDP-3-O-(3-hydroxytetradecanoyl)-D-glucosamine + (3R)-3-Hydroxytetradecanoyl-[acyl-carrier protein] <=> UDP-2,3-bis(3-hydroxytetradecanoyl)glucosamine + Acyl-carrier protein (R04550, EC 2.3.1.191). Catalysed by UDP-3-O-[3-hydroxymyristoyl] glucosamine N-acyltransferase: lpxD (FY550_13030).
Step 4: UDP-2,3-bis(3-hydroxytetradecanoyl)glucosamine => Lipid X. UDP-2,3-bis(3-hydroxytetradecanoyl)glucosamine + H2O <=> UMP + Lipid X (R04549, EC 3.6.1.54). Catalysed by UDP-2,3-diacylglucosamine hydrolase: FY550_07660.
Step 5: UDP-2,3-bis(3-hydroxytetradecanoyl)glucosamine + Lipid X => Lipid A disaccharide. UDP-2,3-bis(3-hydroxytetradecanoyl)glucosamine + Lipid X <=> UDP + Lipid A disaccharide (R04606, EC 2.4.1.182). Catalysed by lipid-A-disaccharide synthase: lpxB (FY550_13015).
Step 6: Lipid A disaccharide => 2,3,2'3'-Tetrakis(3-hydroxytetradecanoyl)-D-glucosaminyl-1,6-beta-D-glucosamine 1,4'-bisphosphate. ATP + Lipid A disaccharide <=> ADP + 2,3,2'3'-Tetrakis(3-hydroxytetradecanoyl)-D-glucosaminyl-1,6-beta-D-glucosamine 1,4'-bisphosphate (R04657, EC 2.7.1.130). Catalysed by tetraacyldisaccharide 4'-kinase: FY550_07325.
Step 7: 2,3,2'3'-Tetrakis(3-hydroxytetradecanoyl)-D-glucosaminyl-1,6-beta-D-glucosamine 1,4'-bisphosphate => 3-Deoxy-D-manno-octulosonyl-lipid IV(A). 2,3,2'3'-Tetrakis(3-hydroxytetradecanoyl)-D-glucosaminyl-1,6-beta-D-glucosamine 1,4'-bisphosphate + CMP-3-deoxy-D-manno-octulosonate <=> 3-Deoxy-D-manno-octulosonyl-lipid IV(A) + CMP (R04658, EC 2.4.99.12). Catalysed by 3-deoxy-D-manno-octulosonic-acid transferase: FY550_00185.
Step 8: 3-Deoxy-D-manno-octulosonyl-lipid IV(A) => KDO2-lipid IVA. 3-Deoxy-D-manno-octulosonyl-lipid IV(A) + CMP-3-deoxy-D-manno-octulosonate <=> KDO2-lipid IVA + CMP (R05074, EC 2.4.99.13). Catalysed by 3-deoxy-D-manno-octulosonic-acid transferase: FY550_00185.
Step 9: KDO2-lipid IVA => Lauroyl-KDO2-lipid IV(A). Dodecanoyl-[acyl-carrier protein] + KDO2-lipid IVA <=> Lauroyl-KDO2-lipid IV(A) + Acyl-carrier protein (R05146, EC 2.3.1.241). Catalysed by Kdo2-lipid IVA lauroyltransferase/acyltransferase: lpxL (FY550_12130), FY550_12215.
Step 10: Lauroyl-KDO2-lipid IV(A) => KDO2-lipid A. Reaction R05075. No gene is listed for this step.

## Further reactions
  3-Deoxy-D-manno-octulosonyl-lipid IV(A) => 4-O-Phospho-alpha-Kdo-(2->6)-lipid IVA. 3-Deoxy-D-manno-octulosonyl-lipid IV(A) + ATP <=> 4-O-Phospho-alpha-Kdo-(2->6)-lipid IVA + ADP (R09767, EC 2.7.1.166). Catalysed by 3-deoxy-D-manno-octulosonic acid kinase: FY550_00170.
  KDO2-lipid A => KDO2-lipid A 1-diphosphate. di-trans,poly-cis-Undecaprenyl diphosphate + KDO2-lipid A <=> di-trans,poly-cis-Undecaprenyl phosphate + KDO2-lipid A 1-diphosphate (R11186, EC 2.7.4.29). Catalysed by Kdo2-lipid A phosphotransferase: FY550_03130, FY550_03135.
  KDO2-lipid A => (S)-2-Hydroxymyristate-modified lipid A. KDO2-lipid A + 2-Oxoglutarate + Oxygen <=> (S)-2-Hydroxymyristate-modified lipid A + Succinate + CO2 (R12210, EC 1.14.11.-). Catalysed by beta-hydroxylase: lpxO (FY550_05470).
  Octadecanoyl-[acyl-carrier protein] + H. pylori KDO2-lipid IVA <=> Stearoyl-KDO2-lipid IVA + Acyl-carrier protein (R12193, EC 2.3.1.-). Catalysed by Kdo2-lipid IVA lauroyltransferase/acyltransferase: lpxL, FY550_12215.
  3-Deoxy-D-manno-octulosonyl-lipid IV(A) + CMP-3-deoxy-D-manno-octulosonate <=> Di[3-deoxy-D-manno-octulosonyl]-lipid IV(A) + CMP (R06285, EC 2.4.99.13). Catalysed by 3-deoxy-D-manno-octulosonic-acid transferase: FY550_00185.

## Other genes on the map
  waaF (FY550_00145): lipopolysaccharide heptosyltransferase II [K02843; EC 2.4.99.24]
  FY550_08550: glycosyltransferase family 4 protein [K02844; EC 2.4.1.-]
